Organism: Drosophila navojoa. Proteins placed by automatic annotation (unreviewed entries).

Sub-pathway: serotonin from L-tryptophan
Step 1 of 2: tryptophan 5-monooxygenase (EC 1.14.16.4). Genes: AWZ03_000206 (A0A484C2R1)
  (6R)-L-erythro-5,6,7,8-tetrahydrobiopterin + L-tryptophan + O2 = 5-hydroxy-L-tryptophan + (4aS,6R)-4a-hydroxy-L-erythro-5,6,7,8-tetrahydrobiopterin [RHEA:16709]

Pathway: serotonin biosynthesis (aromatic compound metabolism) in Drosophila navojoa.
